# Toluene degradation - Crystallibacter crystallopoietes
KEGG pathway acry00623
Organism: Crystallibacter crystallopoietes (Prokaryotes > Bacteria > Actinomycetota > Crystallibacter)
Projected from a reference pathway through KEGG orthologs, so not all of it need apply to this organism.
Class: Metabolism > Xenobiotics biodegradation and metabolism

Toluene degradation, toluene => benzoate (module M00538, partly present):
1. Toluene => Benzyl alcohol. Reaction R02550. No gene is listed for this step.
2. Benzyl alcohol => Benzaldehyde. Benzyl alcohol + NAD+ <=> Benzaldehyde + NADH + H+ (R01763, EC 1.1.1.90). Catalysed by aryl-alcohol dehydrogenase: AC20117_13010.
3. Benzaldehyde => Benzoate. Benzaldehyde + NAD+ + H2O <=> Benzoate + NADH + H+ (R01419, EC 1.2.1.28). Catalysed by benzaldehyde dehydrogenase (NAD): AC20117_09240.

Further reactions:
  3-Cresol => 2,3-Dihydroxytoluene. 3-Cresol + Oxygen + NADPH + H+ <=> 2,3-Dihydroxytoluene + NADP+ + H2O (R03566, EC 1.14.13.7). Catalysed by phenol 2-monooxygenase (NADPH): AC20117_09310.
  3-Hydroxybenzaldehyde => 3-Hydroxybenzoate. 3-Hydroxybenzaldehyde + NAD+ + H2O <=> 3-Hydroxybenzoate + NADH + H+ (R07667, EC 1.2.1.28). Catalysed by benzaldehyde dehydrogenase (NAD): AC20117_09240.
  4-Hydroxybenzaldehyde => 4-Hydroxybenzoate. 4-Hydroxybenzaldehyde + NAD+ + H2O <=> 4-Hydroxybenzoate + NADH + H+ (R01293, EC 1.2.1.28). Catalysed by benzaldehyde dehydrogenase (NAD): AC20117_09240.
  4-Methylcatechol => 3-Methyl-cis,cis-hexadienedioate. 4-Methylcatechol + Oxygen <=> 3-Methyl-cis,cis-hexadienedioate (R05299, EC 1.13.11.1). Catalysed by catechol 1,2-dioxygenase: AC20117_04965, AC20117_12965.
  3-Chloro-2-methyldienelactone => 3-Chloro-2-methylmaleylacetate. 3-Chloro-2-methyldienelactone + H2O <=> 3-Chloro-2-methylmaleylacetate (R09220, EC 3.1.1.45). Catalysed by carboxymethylenebutenolidase: AC20117_05010.
  2-Chloro-5-methyl-cis-dienelactone => 2-Chloro-5-methylmaleylacetate. 2-Chloro-5-methyl-cis-dienelactone + H2O <=> 2-Chloro-5-methylmaleylacetate (R09222, EC 3.1.1.45). Catalysed by carboxymethylenebutenolidase: AC20117_05010.
  2-Chloro-5-methylmaleylacetate => 5-Methylmaleylacetate. 2-Chloro-5-methylmaleylacetate + NADH + H+ <=> 5-Methylmaleylacetate + NAD+ + Hydrochloric acid (R09223, EC 1.3.1.32). Catalysed by maleylacetate reductase: AC20117_12515, AC20117_15400.
  5-Methylmaleylacetate => 2-Methyl-3-oxoadipate. 5-Methylmaleylacetate + NADH + H+ <=> 2-Methyl-3-oxoadipate + NAD+ (R09224, EC 1.3.1.32). Catalysed by maleylacetate reductase: AC20117_12515, AC20117_15400.
